Organism: Homo sapiens

Components:
- AMD1 (S-adenosylmethionine decarboxylase proenzyme, UniProt P17707)
- ZNF805 (Zinc finger protein 805, UniProt Q5CZA5)
- USP54 (Ubiquitin carboxyl-terminal hydrolase 54, UniProt Q70EL1)
- CLEC11A (C-type lectin domain family 11 member A, UniProt Q9Y240)

hu.MAP: huMAP3_07358.1
Evidence: machine learning method evidence used in automatic assertion (ECO:0008004)

Complex: Predicted complex AMD1-CLEC11A-USP54-ZNF805
Complex Portal accession: CPX-23251